# Streptococcus agalactiae 874391

Carbohydrate-active enzymes of this genome, by CAZy family (locus or protein name [GenBank protein]).
Taxonomy ID: 1311
Lineage: cellular organisms; Bacteria; Bacillati; Bacillota; Bacilli; Lactobacillales; Streptococcaceae; Streptococcus
Glycoside Hydrolases (GH) in 21 proteins; GlycosylTransferases (GT) in 34 proteins; Polysaccharide Lyases (PL) in 2 proteins; Carbohydrate Esterases (CE) in 3 proteins; Carbohydrate-Binding Modules (CBM) in 8 proteins

GH1 (2): CHF17_01189 (AscB) [ASZ01453.1]; CHF17_00921 (BglA) [ASZ01192.1]
GH2 (1): CHF17_00827 [ASZ01102.1]
GH3 (1): CHF17_00834 [ASZ01109.1]
GH13 (3): CHF17_01901 (DexB) [ASZ02139.1]; CHF17_00837 [ASZ01112.1]; CHF17_00311 [ASZ00644.1]
GH23 (2): CHF17_00751 [ASZ01034.1]; CHF17_01158 [ASZ01424.1]
GH25 (2): CHF17_00885 [ASZ01158.1]; CHF17_00199 [ASZ00544.1]
GH32 (1): CHF17_01726 (ScrB) [ASZ01969.1]
GH33 (1): neuraminidase [ASZ02150.1]
GH73 (2): CHF17_01889 [ASZ02127.1]; CHF17_00204 [ASZ00549.1]
GH77 (1): CHF17_01497 (MalQ) [ASZ01748.1]
GH88 (1): CHF17_01879 [ASZ02117.1]
GHnc (1): CHF17_02158 [ASZ02391.1]
GT1 (3): CHF17_00799 (CylJ) [ASZ01080.1]; CHF17_01256 (CpsG) [ASZ01513.1]; CHF17_01257 (CpsF) (fragment) [ASZ01514.1]
GT2 (10): CHF17_01471 [ASZ01722.1]; CHF17_01253 (CpsJ) [ASZ01510.1]; CHF17_01479 [ASZ01730.1]; CHF17_01587 [ASZ01834.1]; CHF17_01254 [ASZ01511.1]; CHF17_00551 [ASZ00840.1]; CHF17_01478 [ASZ01729.1]; CHF17_01524 [ASZ01775.1]; CHF17_01472 [ASZ01723.1]; CHF17_01468 [ASZ01719.1]
GT4 (5): CHF17_01480 [ASZ01731.1]; CHF17_00838 [ASZ01113.1]; CHF17_01467 [ASZ01718.1]; CHF17_01424 [ASZ01675.1]; CHF17_00839 [ASZ01114.1]
GT5 (1): CHF17_00984 (GlgA) [ASZ01253.1]
GT8 (4): CHF17_01423 [ASZ01674.1]; CHF17_02048 [ASZ02281.1]; CHF17_00941 [ASZ01212.1]; CHF17_02049 [ASZ02282.1]
GT28 (1): CHF17_00616 (MurG) [ASZ00902.1]
GT35 (1): CHF17_01496 (GlgP) [ASZ01747.1]
GT51 (3): CHF17_02053 (Pbp2A) [ASZ02286.1]; CHF17_00277 [ASZ00612.1]; CHF17_00417 (Pbp1A) [ASZ00728.1]
GT100 (1): CHF17_01252 (CpsK) [ASZ01509.1]
GT101+GT2 (1): CHF17_01420 [ASZ01671.1]
GT113 (1): CHF17_01421 [ASZ01672.1]
GT119 (2): CHF17_00890 (FtsW) [ASZ01163.1]; CHF17_00696 (RodA) [ASZ00979.1]
PL12 (1): CHF17_01875 [ASZ02113.1]
CE4 (1): CHF17_00953 [ASZ01224.1]
CE7 (1): CHF17_00072 [ASZ00435.1]
CE9 (1): CHF17_00384 (NagA) [ASZ00697.1]
CBM41+CBM41+CBM48+GH13 (1): CHF17_01305 [ASZ01560.1]
CBM41+CBM48+GH13 (1): CHF17_00979 [ASZ01250.1]
CBM48+GH13 (1): CHF17_00980 (GlgB) [ASZ01251.1]
CBM50 (2): CHF17_00063 [ASZ00426.1]; CHF17_02160 (fragment) [ASZ02393.1]
CBM70+PL8 (1): CHF17_01286 [ASZ01543.1]